MapMan bin: RNA biosynthesis > organelle machinery > RNA polymerase activities > plastid-encoded RNA polymerase (PEP) complex > regulatory co-factor components > component TAC16
Species: Punica granatum
Database: MapMan bin assignment (PLAZA 5.0)
Identifier: 15.6.1.2.3.6
Parent bin: RNA biosynthesis > organelle machinery > RNA polymerase activities > plastid-encoded RNA polymerase (PEP) complex > regulatory co-factor components

Genes assigned to this bin (1):
- PGR102G0876
